# Coenzyme metabolism > phosphoadenosine phosphosulfate (PAPS) homeostasis > adenosine phosphosulfate kinase *(APK)

Organism: Solanum tuberosum
Source: MapMan bin assignment (Mercator4 v7, UniTato)

Genes assigned to this bin (3):
- Soltu.DM.10G026710
- Soltu.DM.02G027700
- Soltu.DM.02G007560

Identifier: 7.11.2
Parent bin: Coenzyme metabolism > phosphoadenosine phosphosulfate (PAPS) homeostasis
